A KEGG organism pathway
Organism: Citrobacter telavivensis (Prokaryotes > Bacteria > Enterobacteria > Citrobacter)
The steps and any description are KEGG's general ones. This genome's genes are matched to them by orthology.

[Reaction sequence 1]
(1) UDP-glucose => UDP-glucuronate. UDP-glucose + H2O + 2 NAD+ <=> UDP-glucuronate + 2 NADH + 2 H+ (R00286, EC 1.1.1.22). Catalysed by UDPglucose 6-dehydrogenase: GBC03_14085.
(2) UDP-glucuronate => UDP-L-Ara4O. UDP-glucuronate + NAD+ <=> UDP-L-Ara4O + CO2 + NADH + H+ (R07658, EC 1.1.1.305). Catalysed by UDP-4-amino-4-deoxy-L-arabinose formyltransferase / UDP-glucuronic acid dehydrogenase (UDP-4-keto-hexauronic acid decarboxylating): arnA (GBC03_13055).
(3) UDP-L-Ara4O => UDP-L-Ara4N. UDP-L-Ara4O + L-Glutamate <=> UDP-L-Ara4N + 2-Oxoglutarate (R07659, EC 2.6.1.87). Catalysed by UDP-4-amino-4-deoxy-L-arabinose-oxoglutarate aminotransferase: arnB (GBC03_13065).
(4) UDP-L-Ara4N => UDP-L-Ara4FN. 10-Formyltetrahydrofolate + UDP-L-Ara4N <=> Tetrahydrofolate + UDP-L-Ara4FN (R07660, EC 2.1.2.13). Catalysed by UDP-4-amino-4-deoxy-L-arabinose formyltransferase / UDP-glucuronic acid dehydrogenase (UDP-4-keto-hexauronic acid decarboxylating): arnA.
(5) UDP-L-Ara4FN => Undecaprenyl phosphate alpha-L-Ara4FN. UDP-L-Ara4FN + di-trans,poly-cis-Undecaprenyl phosphate <=> Undecaprenyl phosphate alpha-L-Ara4FN + UDP (R07661, EC 2.4.2.53). Catalysed by undecaprenyl-phosphate 4-deoxy-4-formamido-L-arabinose transferase: arnC (GBC03_13060).
(6) Undecaprenyl phosphate alpha-L-Ara4FN => Undecaprenyl phosphate alpha-L-Ara4N. Undecaprenyl phosphate alpha-L-Ara4FN + H2O <=> Undecaprenyl phosphate alpha-L-Ara4N + Formate (R07662, EC 3.5.1.-). Catalysed by undecaprenyl phosphate-alpha-L-ara4FN deformylase: GBC03_13050.

[Reaction sequence 2]
(1) Sedoheptulose 7-phosphate <=> D-glycero-beta-D-manno-Heptose 7-phosphate (R05645, EC 5.3.1.28). Catalysed by D-sedoheptulose 7-phosphate isomerase: lpcA (GBC03_24655).
(2) D-glycero-beta-D-manno-Heptose 7-phosphate => D-glycero-beta-D-manno-Heptose 1,7-bisphosphate. ATP + D-glycero-beta-D-manno-Heptose 7-phosphate <=> ADP + D-glycero-beta-D-manno-Heptose 1,7-bisphosphate (R05646, EC 2.7.1.167). Catalysed by D-beta-D-heptose 7-phosphate kinase / D-beta-D-heptose 1-phosphate adenosyltransferase: hldE (GBC03_27120).
(3) D-glycero-beta-D-manno-Heptose 1,7-bisphosphate => D-glycero-beta-D-manno-Heptose 1-phosphate. D-glycero-beta-D-manno-Heptose 1,7-bisphosphate + H2O <=> D-glycero-beta-D-manno-Heptose 1-phosphate + Orthophosphate (R05647, EC 3.1.3.82). Catalysed by D-glycero-D-manno-heptose 1,7-bisphosphate phosphatase: gmhB (GBC03_24820).
(4) D-glycero-beta-D-manno-Heptose 1-phosphate => ADP-D-glycero-beta-D-manno-heptose. ATP + D-glycero-beta-D-manno-Heptose 1-phosphate <=> Diphosphate + ADP-D-glycero-beta-D-manno-heptose (R05644, EC 2.7.7.70). Catalysed by D-beta-D-heptose 7-phosphate kinase / D-beta-D-heptose 1-phosphate adenosyltransferase: hldE.
(5) ADP-D-glycero-beta-D-manno-heptose <=> ADP-L-glycero-beta-D-manno-heptose (R05176, EC 5.1.3.20). Catalysed by ADP-L-glycero-D-manno-heptose 6-epimerase: rfaD (GBC03_03730).

[Reaction sequence 3]
(1) D-Ribulose 5-phosphate <=> D-Arabinose 5-phosphate. D-Arabinose 5-phosphate <=> D-Ribulose 5-phosphate (R01530, EC 5.3.1.13). Catalysed by arabinose-5-phosphate isomerase: kdsD (GBC03_28210).
(2) D-Arabinose 5-phosphate => 3-Deoxy-D-manno-octulosonate 8-phosphate. 3-Deoxy-D-manno-octulosonate 8-phosphate + Orthophosphate <=> Phosphoenolpyruvate + D-Arabinose 5-phosphate + H2O (R03254, EC 2.5.1.55). Catalysed by 2-dehydro-3-deoxyphosphooctonate aldolase (KDO 8-P synthase): kdsA (GBC03_16170).
(3) 3-Deoxy-D-manno-octulosonate 8-phosphate => 3-Deoxy-D-manno-octulosonate. 3-Deoxy-D-manno-octulosonate 8-phosphate + H2O <=> 3-Deoxy-D-manno-octulosonate + Orthophosphate (R03350, EC 3.1.3.45). Catalysed by 3-deoxy-D-manno-octulosonate 8-phosphate phosphatase (KDO 8-P phosphatase): kdsC (GBC03_28215).
(4) 3-Deoxy-D-manno-octulosonate => CMP-3-deoxy-D-manno-octulosonate. CTP + 3-Deoxy-D-manno-octulosonate <=> Diphosphate + CMP-3-deoxy-D-manno-octulosonate (R03351, EC 2.7.7.38). Catalysed by 3-deoxy-manno-octulosonate cytidylyltransferase (CMP-KDO synthetase): kdsB (GBC03_20915).

[Reaction sequence 4]
(1) D-Glucose 1-phosphate => dTDP-glucose. dTTP + D-Glucose 1-phosphate <=> Diphosphate + dTDP-glucose (R02328, EC 2.7.7.24). Catalysed by glucose-1-phosphate thymidylyltransferase: rfbA (GBC03_04795).
(2) dTDP-glucose => dTDP-4-oxo-6-deoxy-D-glucose. dTDP-glucose <=> dTDP-4-oxo-6-deoxy-D-glucose + H2O (R06513, EC 4.2.1.46). Catalysed by dTDP-glucose 4,6-dehydratase: rffG (GBC03_04790).
(3) dTDP-4-oxo-6-deoxy-D-glucose => dTDP-4-amino-4,6-dideoxy-D-galactose. dTDP-4-amino-4,6-dideoxy-D-galactose + 2-Oxoglutarate <=> dTDP-4-oxo-6-deoxy-D-glucose + L-Glutamate (R04438, EC 2.6.1.59). Catalysed by dTDP-4-amino-4,6-dideoxygalactose transaminase: rffA (GBC03_04805).
(4) dTDP-4-amino-4,6-dideoxy-D-galactose => dTDP-4-acetamido-4,6-dideoxy-alpha-D-galactose. Acetyl-CoA + dTDP-4-amino-4,6-dideoxy-D-galactose <=> CoA + dTDP-4-acetamido-4,6-dideoxy-alpha-D-galactose (R10142, EC 2.3.1.210). Catalysed by dTDP-4-amino-4,6-dideoxy-D-galactose acyltransferase: rffC (GBC03_04800).

[Reaction sequence 5]
(1) GDP-mannose => GDP-4-dehydro-6-deoxy-D-mannose. GDP-mannose <=> GDP-4-dehydro-6-deoxy-D-mannose + H2O (R00888, EC 4.2.1.47). Catalysed by GDPmannose 4,6-dehydratase: gmd (GBC03_13960), gmd (GBC03_14045).
(2) GDP-4-dehydro-6-deoxy-D-mannose => GDP-L-fucose. GDP-L-fucose + NADP+ <=> GDP-4-dehydro-6-deoxy-D-mannose + NADPH + H+ (R05692, EC 1.1.1.271). Catalysed by GDP-L-fucose synthase: fcl (GBC03_13965), GBC03_14050.

[Reaction sequence 6]
(1) UDP-N-acetyl-alpha-D-glucosamine <=> UDP-N-acetyl-D-mannosamine (R00420, EC 5.1.3.14). Catalysed by UDP-N-acetylglucosamine 2-epimerase (non-hydrolysing): GBC03_04780.
(2) UDP-N-acetyl-D-mannosamine => UDP-N-acetyl-D-mannosaminouronate. UDP-N-acetyl-D-mannosamine + 2 NAD+ + H2O <=> UDP-N-acetyl-D-mannosaminouronate + 2 NADH + 2 H+ (R03317, EC 1.1.1.336). Catalysed by UDP-N-acetyl-D-mannosaminuronic acid dehydrogenase: wecC (GBC03_04785).

[Reaction sequence 7 (genes listed for only part of it)]
(1) Sedoheptulose 7-phosphate <=> D-glycero-alpha-D-manno-Heptose 7-phosphate (R09769, EC 5.3.1.28). Catalysed by D-sedoheptulose 7-phosphate isomerase: lpcA.
(2) D-glycero-alpha-D-manno-Heptose 7-phosphate => D-glycero-alpha-D-manno-Heptose 1,7-bisphosphate. Reaction R09770. No gene is listed for this step.
(3) D-glycero-alpha-D-manno-Heptose 1,7-bisphosphate => D-glycero-alpha-D-manno-Heptose 1-phosphate. D-glycero-alpha-D-manno-Heptose 1,7-bisphosphate + H2O <=> D-glycero-alpha-D-manno-Heptose 1-phosphate + Orthophosphate (R09771, EC 3.1.3.83). Catalysed by D-glycero-D-manno-heptose 1,7-bisphosphate phosphatase: gmhB.
(4) D-glycero-alpha-D-manno-Heptose 1-phosphate => GDP-D-glycero-alpha-D-manno-heptose. Reaction R09772. No gene is listed for this step.

[Further reactions]
* N-Acetyl-D-mannosamine => N-Acetyl-D-mannosamine 6-phosphate. ATP + N-Acetyl-D-mannosamine <=> ADP + N-Acetyl-D-mannosamine 6-phosphate (R02705, EC 2.7.1.60). Catalysed by N-acylmannosamine kinase: GBC03_28305.
* UDP-N-acetyl-2-amino-2-deoxy-D-glucuronate => UDP-2-acetamido-2-deoxy-alpha-D-ribo-hex-3-uluronate. UDP-N-acetyl-2-amino-2-deoxy-D-glucuronate + NAD+ <=> UDP-2-acetamido-2-deoxy-alpha-D-ribo-hex-3-uluronate + NADH + H+ (R10140, EC 1.1.1.335). Catalysed by UDP-N-acetyl-2-amino-2-deoxyglucuronate dehydrogenase: GBC03_07515.
* D-Mannose 1-phosphate <=> GDP-mannose. GTP + D-Mannose 1-phosphate <=> Diphosphate + GDP-mannose (R00885, EC 2.7.7.13). Catalysed by mannose-1-phosphate guanylyltransferase: cpsB (GBC03_13980), GBC03_14060.
* N-Acetylneuraminate => N-Acetyl-D-mannosamine. N-Acetylneuraminate <=> N-Acetyl-D-mannosamine + Pyruvate (R01811, EC 4.1.3.3). Catalysed by N-acetylneuraminate lyase: nanA (GBC03_28320).
* D-Glucose 1-phosphate <=> UDP-glucose. UTP + D-Glucose 1-phosphate <=> Diphosphate + UDP-glucose (R00289, EC 2.7.7.9). Catalysed by UTP--glucose-1-phosphate uridylyltransferase: galF (GBC03_14015), galU (GBC03_16275).
* N-Acetyl-alpha-D-glucosamine 1-phosphate => UDP-N-acetyl-alpha-D-glucosamine. UTP + N-Acetyl-alpha-D-glucosamine 1-phosphate <=> Diphosphate + UDP-N-acetyl-alpha-D-glucosamine (R00416, EC 2.7.7.23). Catalysed by bifunctional UDP-N-acetylglucosamine pyrophosphorylase / glucosamine-1-phosphate N-acetyltransferase: glmU (GBC03_04450).

This pathway is O-Antigen nucleotide sugar biosynthesis - Citrobacter telavivensis.
KEGG pathway ctel00541
Class: Metabolism > Glycan biosynthesis and metabolism

[Modules complete in this genome]
* CMP-KDO biosynthesis, ribulose-5P => CMP-KDO (M00063)
* ADP-LDmanHep biosynthesis, sedoheptulose-7P => ADP-LDmanHep (M00064)
* Und-P-alpha-L-Ara4N biosynthesis, UDP-Glc => UDP-L-Ara4FN => Und-P-alpha-L-Ara4N (M00761)
* GDP-L-Fuc biosynthesis, GDP-Man => GDP-L-Fuc (M01016)
* UDP-ManNAcA biosynthesis, UDP-GlcNAc => UDP-ManNAcA (M01014)
* dTDP-D-Fuc4NAc biosynthesis, Glc-1P => dTDP-D-Fuc4NAc (M01025)
